One subsystem of EMBL GEMs Pseudomonas lutea DSM 17257, a genome-scale metabolic model of Pseudomonas lutea DSM 17257: 5 reactions and 6 genes.
The model file names no subsystems; reactions are grouped by the subsystem or pathway that their identifiers have in BiGG, VMH, KEGG or MetaCyc, so a group may be only a fragment of its pathway.

- 2 Glyoxylate + H+ -> 2-Hydroxy-3-oxopropanoate + CO2 in the cytosol. Glyoxalate carboligase (EC 4.1.1.47), encoded by WP_037009904.1.
- ATP + (R)-Glycerate -> 3-Phospho-D-glycerate + ADP + H+ in the cytosol. Glycerate kinase (EC 2.7.1.31), encoded by WP_037011220.1.
- Glyoxylate + H+ + NADH -> Glycolate + NAD+ in the cytosol. Glycolate dehydrogenase (NAD) (EC 1.1.1.79), encoded by WP_037009610.1 or WP_037010496.1 or WP_037011669.1 or WP_037015002.1.
- Glyoxylate + H+ + NADPH -> Glycolate + NADP+ in the cytosol. Glycolate dehydrogenase (NADP) (EC 1.1.1.79), encoded by WP_037009610.1 or WP_037010496.1 or WP_037011669.1 or WP_037015002.1.
- ATP + CoA + Oxalate -> AMP + Oxalyl-CoA + Diphosphate in the cytosol. OXACOAL (EC 6.2.1.8), no gene assigned.

Genes: WP_037009904.1, WP_037011220.1, WP_037009610.1, WP_037010496.1, WP_037011669.1, WP_037015002.1

Subsystem: Glyoxylate Metabolism